Phospholipid biosynthesis in Candidatus Roseilinea

Genome GCA_025998955.1 (Chloroflexota); 5 of 8 orthologous groups present.

- PlsC, 1-acyl-sn-glycerol-3-phosphate acyltransferase (COG0204; EC 2.3.1.51): KatS3mg053_1285 (BCX03347.1, 304 aa), KatS3mg053_1529 (BCX03591.1, 234 aa), KatS3mg053_3209 (BCX05271.1, 266 aa)
  a 1-acyl-sn-glycero-3-phosphate + an acyl-CoA = a 1,2-diacyl-sn-glycero-3-phosphate + CoA
- CdsA, CDP-diglyceride synthetase (COG0575; EC 2.7.7.41): KatS3mg053_2556 (BCX04618.1, 273 aa)
  a 1,2-diacyl-sn-glycero-3-phosphate + CTP + H(+) = a CDP-1,2-diacyl-sn-glycerol + diphosphate
- Cls, Phosphatidylserine/phosphatidylglycerophosphate/cardiolipin synthase (COG1502; EC 2.7.8.8): KatS3mg053_2631 (BCX04693.1, 989 aa)
  a CDP-1,2-diacyl-sn-glycerol + L-serine = a 1,2-diacyl-sn-glycero-3-phospho-L-serine + CMP + H(+)
- PgsA, Phosphatidylglycerophosphate synthase (COG0558; EC 2.7.8.5): KatS3mg053_1391 (BCX03453.1, 202 aa)
  a CDP-1,2-diacyl-sn-glycerol + sn-glycerol 3-phosphate = a 1,2-diacyl-sn-glycero-3-phospho-(1'-sn-glycero-3'-phosphate) + CMP + H(+)
- PgpB, Membrane-associated phospholipid phosphatase (COG0671; EC 3.1.3.27): KatS3mg053_1752 (BCX03814.1, 228 aa)
  a 1,2-diacyl-sn-glycero-3-phospho-(1'-sn-glycero-3'-phosphate) + H2O = a 1,2-diacyl-sn-glycero-3-phospho-(1'-sn-glycerol) + phosphate
Not found in this genome: PlsB (COG2937), Psd (COG0688), PgpA (COG1267)
